L-proline degradation into L-glutamate in Inhella inkyongensis

Class: Amino-acid degradation. Proteins placed by automatic annotation (unreviewed entries).

Sub-pathway: L-glutamate from L-proline
Step 2 of 2: L-glutamate gamma-semialdehyde dehydrogenase (EC 1.2.1.88); proline dehydrogenase (EC 1.5.5.2). Genes: HNQ51_002906 (A0A840SB38)
  L-glutamate 5-semialdehyde + NAD(+) + H2O = L-glutamate + NADH + 2 H(+) [RHEA:30235]
  L-proline + a quinone = (S)-1-pyrroline-5-carboxylate + a quinol + H(+) [RHEA:23784]
